Organism: Umbelopsis vinacea. Proteins placed by automatic annotation (unreviewed entries).

Other members. Genes: INT44_002715 (A0A8H7Q761), INT44_004098 (A0A8H7QCM1)

Pathway: FMN biosynthesis (cofactor biosynthesis) in Umbelopsis vinacea.
